Phenylalanine metabolism in Dialister invisus DSM 15470
Subsystem of AGORA2 Dialister invisus DSM 15470, a genome-scale metabolic model of Dialister invisus DSM 15470, version 2.01. It holds 7 reactions and 5 genes.

- 2-Dehydro-3-deoxy-D-arabino-heptonate 7-phosphate → 3-Dehydroquinate + phosphate in the cytosol. 3-dehydroquinate synthase (EC 4.2.3.4), encoded by g.2571.peg.812. MetaNetX MNXR1594.
- H2O + 2-Hydroxy-6-oxonona-2,4-diene-1,9-dioate → H+ + 2-Oxopent-4-enoate + Succinate in the cytosol. 2-hydroxy-6-ketonona-2,4-dienedioic acid hydrolase (EC 3.7.1.-), encoded by g.2571.peg.1415. MetaNetX MNXR71753.
- H2O + 2-hydroxy-6-ketononatrienedioate → Fumarate + H+ + 2-Oxopent-4-enoate in the cytosol. 2-hydroxy-6-ketononotrienedioate hydrolase (EC 3.7.1.14), encoded by g.2571.peg.1415. MetaNetX MNXR79300.
- L-Arogenate + Oxaloacetate ⇌ L-aspartate + Prephenate in the cytosol. L-arogenate:2-oxoglutarate aminotransferase (EC 2.6.1.57), encoded by 592028.3.790_21_16.peg or 592028.3.790_21_16.peg. MetaNetX MNXR8691.
- H+ + Prephenate → CO2 + H2O + keto-phenylpyruvate in the cytosol. prephenate dehydratase (EC 4.2.1.51), encoded by 592028.3.1536_13.peg. MetaNetX MNXR4404.
- 2-Oxoglutarate + L-phenylalanine ⇌ L-glutamate + keto-phenylpyruvate in the cytosol. Phenylalanine Transaminase (EC 2.6.1.1, 2.6.1.42, 2.6.1.5, 2.6.1.57, 2.6.1.58, 2.6.1.9), encoded by 592028.3.790_21_16.peg or 592028.3.790_21_16.peg. Rhea 25155; KEGG R00694; MetaNetX MNXR102631.
- ATP + Shikimate → ADP + H+ + Shikimate 5-phosphate in the cytosol. shikimate kinase (EC 2.7.1.71), encoded by 592028.3.1437_1.peg. MetaNetX MNXR4842.

Genes: g.2571.peg.812, g.2571.peg.1415, 592028.3.790_21_16.peg, 592028.3.1536_13.peg, 592028.3.1437_1.peg